Organism: Actibacterium atlanticum. Proteins placed by automatic annotation (unreviewed entries).

Sub-pathway: protein N(6)-(lipoyl)lysine from octanoyl-[acyl-carrier-protein]
Step 1 of 2: lipoyl(octanoyl) transferase (EC 2.3.1.181). Genes: lipB (ATO10_01035, A0A058ZQ69)
  octanoyl-[ACP] + L-lysyl-[protein] = N(6)-octanoyl-L-lysyl-[protein] + holo-[ACP] + H(+) [RHEA:17665]
Step 2 of 2: lipoyl synthase (EC 2.8.1.8). Genes: lipA (ATO10_10520, A0A058ZJQ8), lipA (ATO10_02690, A0A058ZR40)
  [[Fe-S] cluster scaffold protein carrying a second [4Fe-4S](2+) cluster] + N(6)-octanoyl-L-lysyl-[protein] + 2 oxidized [2Fe-2S]-[ferredoxin] + 2 S-adenosyl-L-methionine + 4 H(+) = [[Fe-S] cluster scaffold protein] + N(6)-[(R)-dihydrolipoyl]-L-lysyl-[protein] + 4 Fe(3+) + 2 hydrogen sulfide + 2 5'-deoxyadenosine + 2 L-methionine + 2 reduced [2Fe-2S]-[ferredoxin] [RHEA:16585]

Pathway: protein lipoylation via endogenous pathway (protein modification) in Actibacterium atlanticum.
